Alpha-ribazole biosynthesis in Pseudoduganella violacea

Class: Nucleoside biosynthesis. Proteins placed by automatic annotation (unreviewed entries).

Sub-pathway: alpha-ribazole from 5,6-dimethylbenzimidazole
Step 1 of 2: nicotinate-nucleotide--dimethylbenzimidazole phosphoribosyltransferase (EC 2.4.2.21). Genes: cobT (FHS03_005533, A0A7W5BFX7)
  5,6-dimethylbenzimidazole + nicotinate beta-D-ribonucleotide = alpha-ribazole 5'-phosphate + nicotinate + H(+) [RHEA:11196]
